Glycosylphosphatidylinositol-anchor biosynthesis in Amycolatopsis vancoresmycina DSM 44592

Class: Glycolipid biosynthesis. Proteins placed by automatic annotation (unreviewed entries).

Other members. Genes: H480_28486 (R1HXR8)
